UDP-alpha-D-glucuronate biosynthesis in Sarcoptes scabiei

Class: Nucleotide-sugar biosynthesis. Proteins placed by automatic annotation (unreviewed entries).

Sub-pathway: UDP-alpha-D-glucuronate from UDP-alpha-D-glucose
Step 1 of 1: UDP-glucose 6-dehydrogenase (EC 1.1.1.22). Genes: SSS_3120 (A0A834VEE9)
  UDP-alpha-D-glucose + 2 NAD(+) + H2O = UDP-alpha-D-glucuronate + 2 NADH + 3 H(+) [RHEA:23596]
